Polypeptide chain elongation in Luteitalea pratensis

Class: Protein biosynthesis. Proteins placed by automatic annotation (unreviewed entries).

Other members. Genes: efp_2 (LuPra_04526, A0A143PTY2)
